One subsystem of Gut microbiome atlas model msp_0035, a genome-scale metabolic model of Bacteroides dorei (metagenomic species pangenome msp_0035): 11 reactions.
The model file names no subsystems; reactions are grouped by the subsystem or pathway that their identifiers have in BiGG, VMH, KEGG or MetaCyc, so a group may be only a fragment of its pathway.

reaction | equation | compartment | EC | gene rule | PMID
GTP 7,8-8,9-dihydrolase (pyrophosphate-forming) | 3 H2O + GTP => PPi + Formate + H+ + 2,5-Diamino-6-(5'-phosphoribosylamino)-4-pyrimidineone | cytosol | 3.5.4.25 | - | -
2,5-Diamino-6-hydroxy-4-(5-phosphoribosylamino)-pyrimidine | H2O + H+ + 2,5-Diamino-6-(5'-phosphoribosylamino)-4-pyrimidineone => NH3 + 5-Amino-6--5-phosphoribosylaminouracil | cytosol | 3.5.4.26 | - | -
5-amino-6-(5-phosphoribitylamino)uracil:NADP+ 1'-oxidoreductase | NADPH + H+ + 5-Amino-6--5-phosphoribosylaminouracil => NADP + 5-Amino-6--5-phosphoribitylaminouracil | cytosol | 1.1.1.193 | - | -
pyrimidine phosphatase | H2O + 5-Amino-6--5-phosphoribitylaminouracil => Phosphate + H+ + 4--1-D-Ribitylamino-5-aminouracil | cytosol | 3.1.3.- | - | -
6,7-Dimethyl-8-(1-D-ribityl)lumazine:6,7-dimethyl-8-(1-D-ribityl) | 4--1-D-Ribitylamino-5-aminouracil + 3-4-dihydroxy-2-butanone4-phosphate <=> 2 H2O + Phosphate + H+ + 6-7-Dimethyl-8--1-D-ribityllumazine | cytosol | 2.5.1.9 | - | -
3,4-Dihydroxy-2-butanone 4-phosphate synthase | D-Ribulose5-phosphate => Formate + H+ + 3-4-dihydroxy-2-butanone4-phosphate | cytosol | 4.1.99.12 | - | -
FAD nucleotidohydrolase | AMP + FMN => H2O + FAD | cytosol | 3.6.1.9, 3.6.1.18 | - | -
ATP:FMN adenylyltransferase | ATP + FMN => PPi + FAD | cytosol | 2.7.7.2 | - | -
Riboflavin-5-phosphate phosphohydrolase (acid optimum) | H2O + FMN => Phosphate + H+ + Riboflavin | cytosol | 3.1.3.2 | - | -
ATP:riboflavin 5'-phosphotransferase | ATP + Riboflavin => ADP + FMN | cytosol | 2.7.1.26 | - | -
CTP:riboflavin 5'-phosphotransferase | CTP + Riboflavin <=> FMN + CDP | cytosol | 2.7.1.161 | - | -

Subsystem: Riboflavin metabolism